Protein biosynthesis > organelle machinery > mitochondrial ribosome > small ribosomal subunit proteome > component mtRPS21 or psRPS21
Chara braunii, MapMan bin assignment (PLAZA 5.0)

Identifier: 17.7.1.2.18
Parent bin: Protein biosynthesis > organelle machinery > mitochondrial ribosome > small ribosomal subunit proteome

Genes assigned to this bin (1):
- CBR_g8368
